MapMan bin: Protein biosynthesis > ribosome biogenesis > rRNA biosynthesis > RNA endonuclease (FCF1)
Species: Capsicum annuum
Database: MapMan bin assignment (PLAZA 5.0)
Identifier: 17.1.1.7
Parent bin: Protein biosynthesis > ribosome biogenesis > rRNA biosynthesis

Genes assigned to this bin (1):
- CAN.G1143.25
